Peroxisome - Neisseria meningitidis M01-240355 (serogroup B)
KEGG pathway nms04146
Organism: Neisseria meningitidis M01-240355 (serogroup B) (Prokaryotes > Bacteria > Betaproteobacteria > Neisseria)
Projected from a reference pathway through KEGG orthologs, so not all of it need apply to this organism.
Class: Cellular Processes > Transport and catabolism

[Genes]
* NMBM01240355_1217: long-chain-fatty-acid--CoA ligase [K01897; EC 6.2.1.3]
* NMBM01240355_1467: long-chain-fatty-acid--CoA ligase [K01897; EC 6.2.1.3]
* NMBM01240355_0919: isocitrate dehydrogenase, NADP-dependent [K00031; EC 1.1.1.42]
* NMBM01240355_0222: catalase [K03781; EC 1.11.1.6]
* sodC (NMBM01240355_1331): superoxide dismutase Cu-Zn [K04565; EC 1.15.1.1]
* NMBM01240355_0882: superoxide dismutase Mn/Fe [K04564; EC 1.15.1.1]
